Organism: Candidatus Bathyarchaeum, genome GCA_020344315.1 (Other_Archaea); 4 of 7 orthologous groups of one pathway present.

- SsuD, Pyrimidine monooxygenase RutA (COG2141; EC 1.14.99.46): JSW14_00170 (UCC58386.1, 331 aa), JSW14_04835 (UCC57709.1, 320 aa)
  (1) uracil + FMNH2 + NADH + O2 = (Z)-3-ureidoacrylate + FMN + NAD(+) + H2O + H(+). (2) thymine + FMNH2 + NADH + O2 = (Z)-2-methylureidoacrylate + FMN + NAD(+) + H2O + H(+)
- PncA, Ureidoacrylate amidohydrolase (COG1335; EC 3.5.1.110): JSW14_07855 (UCC58246.1, 187 aa)
  (1) (Z)-3-ureidoacrylate + H2O + H(+) = (Z)-3-aminoacrylate + NH4(+) + CO2. (2) (Z)-2-methylureidoacrylate + H2O + H(+) = (Z)-2-methylaminoacrylate + NH4(+) + CO2
- NfnB, Malonic semialdehyde reductase (COG0778; EC 1.1.1.298): JSW14_02955 (UCC59155.1, 196 aa), JSW14_03390 (UCC58957.1, 117 aa), JSW14_03795 (UCC59029.1, 244 aa), JSW14_03960 (UCC59057.1, 218 aa), JSW14_05280 (UCC57787.1, 63 aa)
  3-hydroxypropanoate + NADP(+) = 3-oxopropanoate + NADPH + H(+)
- RutF, NADH-flavin reductase (COG1853; EC 1.5.1.42): JSW14_03505 (UCC58979.1, 185 aa)
  FMNH2 + NAD(+) = FMN + NADH + 2 H(+)
Not found in this genome: RidA (COG0251), YdfG (COG4221), UraA (COG2233)

Pathway or system: Pyrimidine degradation.
